CO2 fixation into oxaloacetate (anaplerotic)

Organism: Lactuca sativa
Source: LettuceCyc enzyme list, placed on PMN pathways by enzyme name (computationally predicted pathway/genome database)

Identifier: PWYQT-4429
Synonyms: CO2 fixation into oxaloacetic acid (anaplerotic)
Pathway class: CO2 Fixation
Evidence in the reference record: experimental
References: PMID 12913167

Summary (from the reference record of this pathway):
This anapleurotic pathway replenishes the intermediates of the TCA cycle II (plants and fungi). Whereas in the leaves of C4 and CAM plants, the phosphoenolpyruvate carboxylase catalyzes the primary fixation of atmospheric CO2, in most non-photosynthetic tissues and in the leaves of C3 plants, it is the major anapleurotic enzyme for the replenishement of intermediates of the TCA cycle via oxaloacetate. A number of genes have been identified in Arabidopsis thaliana that are predicted to encore phosphoenolpyruvate carboxylases [PMID 16283377]. However, to date, none of their gene products have been confirmed to catalyze the predicted activity.

Reactions in order:
1. CO2 + H2O <=> hydrogen carbonate + H+ (EC 4.2.1.1; RXN0-5224)
   enzyme: carbonic anhydrase, encoded by LSAT_1_V5_GN_4_5700, LSAT_1_V5_GN_4_182521, LSAT_1_V5_GN_0_19321, LSAT_1_V5_GN_9_115681, LSAT_1_V5_GN_1_63880, LSAT_1_V5_GN_1_51421, LSAT_1_V5_GN_1_51381, LSAT_1_V5_GN_1_63840, LSAT_1_V5_GN_3_48361, LSAT_1_V5_GN_1_51401, LSAT_1_V5_GN_1_63920, LSAT_1_V5_GN_4_75300, LSAT_1_V5_GN_8_77340, LSAT_1_V5_GN_8_82241
2. phosphoenolpyruvate + hydrogen carbonate => phosphate + oxaloacetate (EC 4.1.1.31; PEPCARBOX-RXN)
   enzyme: phosphoenolpyruvate carboxylase, encoded by LSAT_1_V5_GN_7_103521, LSAT_1_V5_GN_9_100240, LSAT_1_V5_GN_7_66900, LSAT_1_V5_GN_3_78841, LSAT_1_V5_GN_8_141241, LSAT_1_V5_GN_8_38141

Genes (20): LSAT_1_V5_GN_4_5700, LSAT_1_V5_GN_4_182521, LSAT_1_V5_GN_0_19321, LSAT_1_V5_GN_9_115681, LSAT_1_V5_GN_1_63880, LSAT_1_V5_GN_1_51421, LSAT_1_V5_GN_1_51381, LSAT_1_V5_GN_1_63840, LSAT_1_V5_GN_3_48361, LSAT_1_V5_GN_1_51401, LSAT_1_V5_GN_1_63920, LSAT_1_V5_GN_4_75300, LSAT_1_V5_GN_8_77340, LSAT_1_V5_GN_8_82241, LSAT_1_V5_GN_7_103521, LSAT_1_V5_GN_9_100240, LSAT_1_V5_GN_7_66900, LSAT_1_V5_GN_3_78841, LSAT_1_V5_GN_8_141241, LSAT_1_V5_GN_8_38141
